Organism: Xylanimonas allomyrinae. Proteins placed by automatic annotation (unreviewed entries).

Member: pyridoxal 5'-phosphate synthase (glutamine hydrolyzing) (EC 4.3.3.6). Genes: pdxS (ET495_05190, A0A4P6EPP1)
  aldehydo-D-ribose 5-phosphate + D-glyceraldehyde 3-phosphate + L-glutamine = pyridoxal 5'-phosphate + L-glutamate + phosphate + 3 H2O + H(+) [RHEA:31507]
Member: pyridoxal 5'-phosphate synthase (glutamine hydrolyzing) (EC 4.3.3.6); glutaminase (EC 3.5.1.2). Genes: pdxT (ET495_05180, A0A4P6EJF4)
  aldehydo-D-ribose 5-phosphate + D-glyceraldehyde 3-phosphate + L-glutamine = pyridoxal 5'-phosphate + L-glutamate + phosphate + 3 H2O + H(+) [RHEA:31507]
  L-glutamine + H2O = L-glutamate + NH4(+) [RHEA:15889]

Pathway: pyridoxal 5'-phosphate biosynthesis (cofactor biosynthesis) in Xylanimonas allomyrinae.
